A KEGG organism pathway
Organism: Luteimonas sp. JM171 (Prokaryotes > Bacteria > other Gammaproteobacteria > Luteimonas)
Derived from the reference map by orthology, which does not show that the pathway is active here.
Only part of this genome's gene assignments is listed here.

Reactions
- Itaconate <=> Itaconyl-CoA. ATP + Itaconate + CoA <=> ADP + Orthophosphate + Itaconyl-CoA (R02404, EC 6.2.1.5). Catalysed by succinyl-CoA synthetase beta subunit: BGP89_02110.

Name of this pathway: C5-Branched dibasic acid metabolism - Luteimonas sp. JM171
KEGG pathway luj00660
Class: Metabolism > Carbohydrate metabolism
